One subsystem of AGORA2 Prevotella salivae DSM 15606, a genome-scale metabolic model of Prevotella salivae DSM 15606, version 2.01: 8 reactions and 7 genes.
Reactions are grouped by the subsystem they have in other AGORA2 strains.

1. 5aizc decarboxylase, EC 4.1.1.21
   5-amino-1-(5-phospho-D-ribosyl)imidazole-4-carboxylate + proton -> 5-amino-1-(5-phospho-D-ribosyl)imidazole + Carbon dioxide  (cytoplasm)
   Genes: 888832.3.peg.825

2. 5-Nucleotidase (IMP), EC 3.1.3.5, 3.1.3.99
   Water + IMP -> Inosine + hydrogenphosphate  (cytoplasm)
   Genes: 888832.3.peg.2026 or 888832.3.peg.2344 or (888832.3.peg.254 and 888832.3.peg.255)

3. Purine-Nucleoside Phosphorylase (Inosine), EC 2.4.2.1, 2.4.2.15
   Inosine + hydrogenphosphate <-> Hypoxanthine + alpha-D-Ribose 1-phosphate  (cytoplasm)
   Genes: 888832.3.peg.2140

4. Purine-Nucleoside Phosphorylase (Deoxyinosine), EC 2.4.2.1, 2.4.2.4
   Deoxyinosine + hydrogenphosphate <-> 2-Deoxy-D-ribose 1-phosphate + Hypoxanthine  (cytoplasm)
   Genes: 888832.3.peg.2140

5. Purine-Nucleoside Phosphorylase (Deoxyadenosine), EC 2.4.2.1
   2-deoxyadenosine + hydrogenphosphate <-> 2-Deoxy-D-ribose 1-phosphate + Adenine  (cytoplasm)
   Genes: 888832.3.peg.2140

6. Purine-Nucleoside Phosphorylase (Deoxyguanosine), EC 2.4.2.1, 2.4.2.4
   Deoxyguanosine + hydrogenphosphate <-> 2-Deoxy-D-ribose 1-phosphate + Guanine  (cytoplasm)
   Genes: 888832.3.peg.2140

7. Purine-Nucleoside Phosphorylase (Guanosine), EC 2.4.2.1, 2.4.2.15
   Guanosine + hydrogenphosphate <-> Guanine + alpha-D-Ribose 1-phosphate  (cytoplasm)
   Genes: 888832.3.peg.2140

8. Xanthine phosphoribosyltransferase, reversible, EC 2.4.2.22, 2.4.2.8
   Diphosphate + Xanthosine 5-phosphate <-> 5-Phospho-alpha-D-ribose 1-diphosphate + Xanthine  (cytoplasm)
   Genes: 888832.3.peg.246

Subsystem: Purine catabolism